D-ribose degradation in Planoprotostelium fungivorum

Class: Carbohydrate metabolism. Proteins placed by automatic annotation (unreviewed entries).

Sub-pathway: D-ribose 5-phosphate from beta-D-ribopyranose
Step 2 of 2: ribokinase (EC 2.7.1.15). Genes: PROFUN_00403 (A0A2P6NYA4)
  D-ribose + ATP = D-ribose 5-phosphate + ADP + H(+) [RHEA:13697]
